Cobalamin transport and metabolism - Geobacter sp. M21
KEGG pathway gem04980
Organism: Geobacter sp. M21 (Prokaryotes > Bacteria > Thermodesulfobacteriota > Geobacter)
Derived from the reference map by orthology, which does not show that the pathway is active here.
Class: Organismal Systems > Digestive system

[Interactions and regulation (reference wiring, genes placed by orthology)]
Cobamide coenzyme binds GM21_1549 [MMAA].

[Genes]
GM21_1549: LAO/AO transport system ATPase [K07588; EC 3.6.5.-]
GM21_0262: homocysteine S-methyltransferase [K00548; EC 2.1.1.13]
